Organism: Erigeron canadensis
Source: MapMan bin assignment (PLAZA 5.0)

Genes assigned to this bin (6):
ECA233G2821, ECA238G0159, ECA238G2343, ECA238G3851, ECA246G1688, ECA246G3847

MapMan bin: RNA biosynthesis > transcriptional regulation > transcription factor (E2F)
Identifier: 15.5.10
Parent bin: RNA biosynthesis > transcriptional regulation
